One subsystem of Path2Models BMID000000140327, a genome-scale metabolic model of Acyrthosiphon pisum: 5 reactions and 1 gene.
The model assigns no subsystems; reactions are grouped by the KEGG pathway of their KEGG reaction, so a group may be only a fragment of its pathway. Arrows are two-way because the pipeline did not curate directions.

- hydrogen peroxide + 1-methyluric acid ⇌ 1-methyl-7H-xanthine + H2O + dioxygen in the intracellular. 1-methylxanthine:oxygen oxidoreductase (EC 1.17.3.2), encoded by ry.
- H2O + dioxygen + theobromine ⇌ hydrogen peroxide + 3,7-dimethyluric acid in the intracellular. 3,7-dimethylxanthine:oxygen oxidoreductase (EC 1.17.3.2), encoded by ry.
- H2O + dioxygen + 7-methylxanthine ⇌ hydrogen peroxide + 7-methylurate in the intracellular. 7-methylxanthine:oxygen oxidoreductase (EC 1.17.3.2), encoded by ry.
- H2O + dioxygen + 1,7-dimethylxanthine ⇌ hydrogen peroxide + 1,7-dimethyluric acid in the intracellular. 1,7-dimethylxanthine:oxygen oxidoreductase (EC 1.17.3.2), encoded by ry.
- 1,7-dimethylxanthine ⇌ 1,7-dimethyluric acid in the intracellular. R07945 (EC 1.14.14.1), encoded by ry.

Subsystem: Caffeine metabolism